# Exopolysaccharide biosynthesis - Corynebacterium efficiens
KEGG pathway cef00543
Organism: Corynebacterium efficiens (Prokaryotes > Bacteria > Actinomycetota > Corynebacterium)
Derived from the reference map by orthology, which does not show that the pathway is active here.
Class: Metabolism > Glycan biosynthesis and metabolism

Genes
  CE1307: conserved hypothetical protein [K02851; EC 2.7.8.33, 2.7.8.35]
  CE2447: putative serine O-acetyltransferase [K00640; EC 2.3.1.30]
